EMBL GEMs Anaerocolumna xylanovorans DSM 12503, a genome-scale metabolic model of Anaerocolumna xylanovorans DSM 12503: subsystems with one or two reactions
The model file names no subsystems; reactions are grouped by the subsystem or pathway that their identifiers have in BiGG, VMH, KEGG or MetaCyc, so a group may be only a fragment of its pathway.

1 2 Propanediol Catabolism
- (R)-Propane-1,2-diol -> H2O + Propanal in the cytosol. R Propane 1 2 diol dehydratase, no gene assigned.
- Coenzyme A + Nicotinamide adenine dinucleotide + Propanal <-> H+ + Nicotinamide adenine dinucleotide - reduced + Propanoyl-CoA in the cytosol. Methylmalonate-semialdehyde dehydrogenase (propanol) (EC 1.2.1.87), no gene assigned.

Aromatic Acid Breakdown
- H+ [periplasm] + 3 Hydroxyphenylacetic acid [periplasm] -> H+ [cytosol] + 3 Hydroxyphenylacetic acid [cytosol]. HPA permease, encoded by WP_073587223.1.
- H+ + Nicotinamide adenine dinucleotide - reduced + O2 + 3 Hydroxyphenylacetic acid -> H2O + Nicotinamide adenine dinucleotide + 3-4-Dihydroxyphenylacetate in the cytosol. HPA monooxygenase (EC 1.14.14.9), no gene assigned.

Aromatic Compounds Degradation, B Ketoadipate pathway
- Succinyl-CoA + 3-Oxoadipate -> 3-Oxoadipyl-CoA + Succinate in the cytosol. 3-oxoadipate CoA-transferase (EC 2.8.3.6), no gene assigned.

Benzoate degradation
- Coenzyme A + 3-Oxoadipyl-CoA -> Acetyl-CoA + Succinyl-CoA in the cytosol. 3-oxoadipyl-CoA thiolase (EC 2.3.1.174), encoded by WP_073590694.1.

Nucleotides
- DAMP + DATP <-> 2 DADP in the cytosol. Adenylate kinase (d form), encoded by WP_073588605.1.
- ATP + H+ + Sulfate -> Adenosine 5'-phosphosulfate + Diphosphate in the cytosol. Sulfate adenylyltransferase (EC 2.7.7.4), encoded by WP_073591026.1 and WP_073591027.1.

Thiamine metabolism
- 5-amino-1-(5-phospho-D-ribosyl)imidazole + 2 H+ -> 4-Amino-5-hydroxymethyl-2-methylpyrimidine + Glycolaldehyde + Phosphate in the cytosol. 4 amino 5 hydroxymethyl 2 methylpyrimidine synthetase, no gene assigned.
- H2O + Thiamin -> 4-Amino-5-hydroxymethyl-2-methylpyrimidine + 4-Methyl-5-(2-hydroxyethyl)-thiazole + H+ in the cytosol. Thiaminase (EC 3.5.99.2), no gene assigned.

Glycerolipid metabolism
- D-Glyceraldehyde + H+ + Nicotinamide adenine dinucleotide phosphate - reduced -> Glycerol + Nicotinamide adenine dinucleotide phosphate in the cytosol. Alcohol dehydrogenase  glycerol  NADP (EC 1.1.1.72), encoded by WP_073588266.1.
- D-Glyceraldehyde + H2O + Nicotinamide adenine dinucleotide -> (R)-Glycerate + 2 H+ + Nicotinamide adenine dinucleotide - reduced in the cytosol. D-Glyceraldehyde dehydrogenase (EC 1.2.1.3), encoded by WP_073587263.1.

Purine metabolism
- Allantoin [extracellular space] + H+ [extracellular space] <-> Allantoin [cytosol] + H+ [cytosol]. Allantoin transport in via proton symport, no gene assigned.

Starch metabolism
- 199 H2O + Amylose (n=300 repeat units, alpha-1,4-glc) -> 100 D-Glucose + 100 Maltose in the extracellular space. Amylose hydrolysis by alpha-1,4-amylase, encoded by WP_073590967.1.

Phenylalanine, tyrosine and tryptophan biosynthesis
- Chorismate + Ammonium -> Anthranilate + H+ + H2O + Pyruvate in the cytosol. Anthranilate synthase 2 (EC 4.1.3.27), encoded by WP_073587511.1 and WP_073587512.1.

Glycine, serine and threonine metabolism
- Betaine aldehyde + H2O + Nicotinamide adenine dinucleotide -> Glycine betaine + 2 H+ + Nicotinamide adenine dinucleotide - reduced in the cytosol. Betaine-aldehyde dehydrogenase (EC 1.2.1.8), encoded by WP_084558504.1.
- Glycine + H+ + Lipoylprotein -> CO2 + S Aminomethyldihydrolipoylprotein in the cytosol. Glycine-cleavage complex (EC 1.4.4.2), encoded by WP_073587437.1 and WP_073587438.1 and WP_073587439.1 and WP_073588144.1.

Cellulose Metabolism
- Phosphate + Cellobiose <-> D-Glucose 1-phosphate + D-Glucose in the cytosol. Cellobiose phosphorylase (EC 2.4.1.20), encoded by WP_073591127.1.

Other function
- Choline + Flavin adenine dinucleotide oxidized -> Betaine aldehyde + Flavin adenine dinucleotide reduced in the cytosol. Choline dehydrogenase  FAD dependent (EC 1.1.99.1), encoded by WP_073590696.1.

Alternate Carbon and Nitrogen source, Amines and Polyamines Metabolism
- H2O + Choline sulfate -> Choline + H+ + Sulfate in the cytosol. CHOLINE-SULFATASE-RXN (EC 3.1.6.6), encoded by WP_073588548.1.

Folate biosynthesis
- Dihydroneopterin -> Glycolaldehyde + 2 Amino 4 hydroxy 6 hydroxymethyl 7 8 dihydropteridine in the cytosol. Dihydroneopterin aldolase, no gene assigned.
- 4-Aminobenzoate + 2 Amino 4 hydroxy 6 hydroxymethyl 7 8 dihydropteridine -> Dihydropteroate + H2O in the cytosol. Dihydropteroate synthase, no gene assigned.

Riboflavin metabolism
- GTP + 3 H2O -> Formate + 2 H+ + Diphosphate + 2 5 Diamino 6 hydroxy 4 5 phosphoribosylamino pyrimidine in the cytosol. GTP cyclohydrolase II, encoded by WP_073588376.1.
- H+ + H2O + 2 5 Diamino 6 hydroxy 4 5 phosphoribosylamino pyrimidine -> 5-Amino-6-(5'-phosphoribosylamino)uracil + Ammonium in the cytosol. Diaminohydroxyphosphoribosylaminopyrimidine deaminase, encoded by WP_073588060.1.

Polyprenyl Metabolism
- Farnesyl diphosphate + 7 Isopentenyl diphosphate -> 7 Diphosphate + All trans Decaprenyl diphosphate in the cytosol. Decaprenyl synthase (EC 2.5.1.91), no gene assigned.
- Isopentenyl diphosphate + All trans Decaprenyl diphosphate -> Diphosphate + Undecaprenyl diphosphate in the cytosol. Undecaprenyl-diphosphate synthase, encoded by WP_073589339.1.

Fatty Acid Degradation
- ATP + Coenzyme A + Tetradecanoate (n-C14:0) -> AMP + Diphosphate + Tetradecanoyl-CoA (n-C14:0CoA) in the cytosol. Fatty acid  CoA ligase  tetradecanoate, encoded by WP_073588251.1 or WP_073589639.1 or WP_073590691.1.

Fatty acid synthesis
- 3 H+ + Malonyl-[acyl-carrier protein] + 2 Nicotinamide adenine dinucleotide phosphate - reduced + Octadecanoyl-ACP (n-C18:0ACP) -> Acyl carrier protein + CO2 + H2O + 2 Nicotinamide adenine dinucleotide phosphate + Eicosanoyl-ACP (n-C20:0) in the cytosol. Fatty acid biosynthesis (n-C20:0), no gene assigned.

Fructose and mannose metabolism
- D-Fructose 1-phosphate <-> Dihydroxyacetone phosphate + D-Glyceraldehyde in the cytosol. D Fructose 1 phosphate D glyceraldehyde 3 phosphate lyase (EC 4.1.2.13), encoded by WP_073588572.1 or WP_073590700.1.
- Nicotinamide adenine dinucleotide + D-Sorbitol -> D-Fructose + H+ + Nicotinamide adenine dinucleotide - reduced in the cytosol. D sorbitol dehydrogenase  D fructose producing (EC 1.1.1.15), encoded by WP_073586825.1 or WP_073589494.1.

One carbon pool by folate
- 5,6,7,8-Tetrahydrofolate + S Aminomethyldihydrolipoylprotein -> 5,10-Methylenetetrahydrofolate + Ammonium + Dihydrolipolprotein in the cytosol. Glycine cleavage complex (EC 2.1.2.10), encoded by WP_073587436.1.

Glucan Metabolism
- 3 H2O + Beta-1,3/1,4-glucan (Barley, n=4, Glc beta1->3,4 Glc) -> 4 D-Glucose in the cytosol. Glucan hydrolysis by beta-1,4- and beta-1,3 glucosidase, encoded by WP_073588918.1 or WP_073590429.1 or WP_073591090.1.
- 5 H2O + Beta-1,3/1,4-glucan (Barley, n=6, Glc beta1->3,4 Glc) -> 6 D-Glucose in the cytosol. Glucan hydrolysis by beta-1,4- and beta-1,3 glucosidase, encoded by WP_073588918.1 or WP_073590429.1 or WP_073591090.1.

Putative Transporters
- 4-Aminobutanoate [cytosol] + L-Glutamate [extracellular space] <-> L-Glutamate [cytosol] + 4-Aminobutanoate [extracellular space]. 4-aminobutyrate/glutamate antiport, encoded by WP_073587882.1.

Glyoxylate Metabolism
- ATP + (R)-Glycerate -> 3-Phospho-D-glycerate + ADP + H+ in the cytosol. Glycerate kinase (EC 2.7.1.31), encoded by WP_073590703.1.

Glycogen Metabolism
- 1124 H2O + Glycogen (n=1500 repeat units) (glc alpha 1,4/6 glc) -> 750 D-Glucose + 375 Maltose in the extracellular space. Glycogen hydrolysis by samylases, encoded by WP_073590967.1.

Glyoxylate and dicarboxylate metabolism
- Glycolate + O2 -> Glyoxylate + Hydrogen peroxide in the cytosol. Glycolate oxidase (EC 1.1.3.15), encoded by WP_073586797.1.
- Glyoxylate + L-Serine <-> Glycine + Hydroxypyruvate in the cytosol. Serine-glyoxilate aminotransferase (EC 2.6.1.45), no gene assigned.

Calvin cycle/Pentose phosphate pathway
- (R)-S-Lactoylglutathione <-> Reduced glutathione + Methylglyoxal in the cytosol. Glyoxalase I; Ni-dependent (EC 4.4.1.5), encoded by WP_073589602.1.

Glutathione metabolism
- 2 Reduced glutathione + Hydrogen peroxide -> Oxidized glutathione + 2 H2O in the cytosol. Glutathione peridoxase (EC 1.11.1.9), encoded by WP_073587403.1 or WP_073587410.1.

Nitrite metabolism
- 2 H+ + Nicotinamide adenine dinucleotide - reduced + Hydroxylamine -> H2O + Nicotinamide adenine dinucleotide + Ammonium in the cytosol. Hydroxylamine reductase (EC 1.7.99.1), encoded by WP_073586921.1 or WP_073587290.1.

Butanoate metabolism
- CO2 + H2O <-> H+ + Bicarbonate in the cytosol. HCO3 equilibration reaction (EC 4.2.1.1), encoded by WP_073587233.1 (can also be spontaneous).

Citrate cycle (TCA cycle)
- Isocitrate + Nicotinamide adenine dinucleotide <-> 2-Oxoglutarate + CO2 + Nicotinamide adenine dinucleotide - reduced in the cytosol. Isocitrate dehydrogenase (NAD) (EC 1.1.1.41), encoded by WP_073589692.1.

Central Metabolism
- Myo-Inositol + Nicotinamide adenine dinucleotide -> H+ + Nicotinamide adenine dinucleotide - reduced + 2-Inosose in the cytosol. Inositol 2-dehydrogenase (EC 1.1.1.18), encoded by WP_073586840.1 or WP_073588224.1.
- ATP + Phosphate + Pyruvate -> AMP + H+ + Phosphoenolpyruvate + Diphosphate in the cytosol. Pyruvate,phosphate dikinase. (EC 2.7.9.1), encoded by WP_073588351.1.

Laminarine Metabolism
- H2O + Laminaribiose -> 2 D-Glucose in the cytosol. Laminaribiase, encoded by WP_073588918.1 or WP_073590429.1.
- 14 H2O + Laminarin (n=30 repeat units, beta -1,3 glc) -> 15 Laminaribiose in the extracellular space. Laminarinase (extracellular), encoded by WP_073591090.1.

Inositol phosphate metabolism
- D-Glucose 6-phosphate -> 1D-myo-Inositol 1-phosphate in the cytosol. Myo Inositol 1 phosphate synthase (EC 5.5.1.4), no gene assigned.

Membrane bioenergetics
- H+ + Nicotinamide adenine dinucleotide - reduced + Menaquinone 7 -> Nicotinamide adenine dinucleotide + Menaquinol 7 in the cytosol. NADH dehydrogenase  Menaquinone 7  no proton, encoded by WP_073589000.1.
- 2 H+ [cytosol] + Nitrate [cytosol] + Menaquinol 7 [cytosol] -> H2O [cytosol] + Nitrite [cytosol] + 2 H+ [extracellular space] + Menaquinone 7 [cytosol]. Nitrate reductase, no gene assigned.

Nicotinate and nicotinamide metabolism
- H+ + Nicotinate + 5-Phospho-alpha-D-ribose 1-diphosphate -> Nicotinate D-ribonucleotide + Diphosphate in the cytosol. NAPRTase (EC 2.4.2.11), encoded by WP_073590520.1.

Biomass and maintenance functions
- ATP + H2O -> ADP + H+ + Phosphate in the cytosol. Nucleoside-triphosphatase (ATP) (EC 3.6.4.9), encoded by WP_073587991.1 or WP_073588731.1 or WP_073589211.1 or WP_073591060.1.
- ATP + H2O -> ADP + H+ + Phosphate in the cytosol. ATP maintenance requirement (EC 3.6.1.15, 3.6.1.3, 3.6.1.5), spontaneous (no gene).

Nitrate Reduction Pathway
- 5 H+ + Nitrite + 2 Ferredoxin (reduced form 4:2) -> H2O + 2 Ferredoxin (oxidized form 4:2) + Hydroxylamine in the cytosol. Nitrite Reductase (hydroxylamine forming), no gene assigned.

Sulfur metabolism
- H2O + 3'-Phosphoadenylyl sulfate -> 2 H+ + Adenosine 3',5'-bisphosphate + Sulfate in the cytosol. PAPSSH (EC 3.6.2.2), no gene assigned.
- 2 Reduced glutathione + Thiosulfate <-> Oxidized glutathione + Hydrogen sulfide + Sulfite in the cytosol. Thiosulfate Reductase (EC 2.8.1.3), no gene assigned.

TCA cycle
- ATP + Bicarbonate + Pyruvate -> ADP + H+ + Oxaloacetate + Phosphate in the cytosol. Pyruvate carboxylase (EC 6.4.1.1), encoded by WP_073587789.1 or WP_084558468.1.
- Nicotinamide adenine dinucleotide + Dihydrolipoamide -> H+ + Nicotinamide adenine dinucleotide - reduced + Lipoamide in the cytosol. Pyruvate dehydrogenase (dihydrolipoamide dehydrogenase) reversible (EC 1.8.1.4), encoded by WP_073587441.1 or WP_073588144.1.

Gluconeogenesis
- H+ + Pyruvate + Lipoamide -> CO2 + S-Acetyldihydrolipoamide in the cytosol. Pyruvate dehydrogenase (lipoamide) (EC 1.2.4.1), encoded by WP_073588146.1.
- Coenzyme A + S-Acetyldihydrolipoamide <-> Acetyl-CoA + Dihydrolipoamide in the cytosol. Pyruvate dehydrogenase (dihydrolipoamide) reversible (EC 2.3.1.12), no gene assigned.

Propanoate metabolism
- ATP + Bicarbonate + Propanoyl-CoA -> ADP + H+ + (S)-Methylmalonyl-CoA + Phosphate in the cytosol. Propionyl-CoA carboxylase (EC 6.4.1.3), encoded by WP_073587763.1 or (WP_073587763.1 and WP_084558468.1).

Respiration
- ATP + Diphosphate -> ADP + Inorganic triphosphate in the cytosol. Polyphosphate kinase, encoded by WP_084558685.1.

CoA Biosynthesis
- D-4'-Phosphopantothenate + ATP + L-Cysteine -> N-((R)-4-Phosphopantothenoyl)-L-cysteine + AMP + H+ + Diphosphate in the cytosol. 4'-Phosphopantothenate:L-cysteine ligase (EC 6.3.2.5), encoded by WP_073588314.1.

Nucleotides and nucleic acids
- ATP + 2-(Formamido)-N1-(5-phospho-D-ribosyl)acetamidine -> ADP + 5-amino-1-(5-phospho-D-ribosyl)imidazole + H+ + Phosphate in the cytosol. Phosphoribosylaminoimidazole synthetase (EC 6.3.3.1), encoded by WP_073589475.1.

Vitamin B6 metabolism
- O2 + Pyridoxine -> Hydrogen peroxide + Pyridoxal in the cytosol. Pyridoxine oxidase (EC 1.4.3.5), encoded by WP_084558689.1.

Raffinose Metabolism
- H2O + Raffinose -> D-Fructose + Melibiose in the cytosol. Raffinose hydrolyzing enzyme (EC 3.2.1.26), encoded by WP_073589513.1 or WP_073590660.1 or WP_084558682.1.

Alternate Carbon source
- H2O + Raffinose -> D-Fructose + Melibiose in the periplasm. Raffinose hydrolase (EC 3.2.1.26), encoded by WP_084558682.1.

Secondary transporters
- H+ [extracellular space] + D-Sorbitol [extracellular space] -> H+ [cytosol] + D-Sorbitol [cytosol]. D sorbitol transport in via proton symport, no gene assigned.

Oxidoreduction of electron transfer metabolites
- H+ + Nicotinamide adenine dinucleotide phosphate - reduced + Succinyl-CoA <-> Coenzyme A + Nicotinamide adenine dinucleotide phosphate + Succinic semialdehyde in the cytosol. Succinyl-coA reductase (NADPH) (EC 1.2.1.76), encoded by WP_084558504.1.

FUM transport
- Succinate [cytosol] + Fumarate [extracellular space] <-> Fumarate [cytosol] + Succinate [extracellular space]. Succinate:fumarate antiporter, encoded by WP_073587097.1.

Glycine, serine, alanine, and threonine metabolism
- L-Allo-threonine -> Acetaldehyde + Glycine in the cytosol. L-allo-Threonine Aldolase (EC 4.1.2.5), encoded by WP_073590426.1.
- L-Threonine -> Acetaldehyde + Glycine in the cytosol. Threonine aldolase (EC 4.1.2.5), encoded by WP_073586992.1 or WP_073590426.1.

ATP-driven transport
- ATP [cytosol] + H2O [cytosol] + L-Threonine [extracellular space] -> ADP [cytosol] + H+ [cytosol] + Phosphate [cytosol] + L-Threonine [cytosol]. L-threonine transport via ABC system, encoded by WP_073590168.1 and WP_073590169.1 and WP_073590170.1 and WP_073590171.1 and WP_073590172.1.

Tryptophan metabolism
- 2-Oxoglutarate + L-Tryptophan <-> L-Glutamate + Indolepyruvate in the cytosol. Tryptophan transaminase (EC 2.6.1.27), encoded by WP_073587336.1 or WP_073588085.1 or WP_073588473.1.

Aminosugar metabolism
- H2O + UDP-N-acetyl-D-glucosamine -> N-Acetyl-D-mannosamine + H+ + UDP in the cytosol. UDP-N-acetyl-D-glucosamine 2-epimerase (Hydrolysis) (EC 5.1.3.7), encoded by WP_073587661.1 or WP_073589050.1.

Xylan Metabolism
- 2 H2O + Xylotriose <-> 3 D-Xylose in the cytosol. Exo-xylosidase, encoded by WP_073588918.1 or WP_073590429.1.
- H2O + Xylobiose <-> 2 D-Xylose in the cytosol. Exo-xylosidase, encoded by WP_073588918.1 or WP_073590429.1.